Poly-(R)-3-hydroxybutanoate biosynthesis in Natrinema halophilum

Class: Biopolymer metabolism. Proteins placed by automatic annotation (unreviewed entries).

Other members. Genes: HYG82_07125 (A0A7D5GGX7), phaC (HYG82_07130, A0A7D5H6D2)
